Organism: Halorientalis regularis. Proteins placed by automatic annotation (unreviewed entries).

Sub-pathway: sn-glycerol 3-phosphate from glycerol
Step 1 of 1: glycerol kinase (EC 2.7.1.30). Genes: glpK (SAMN05216218_103153, A0A1G7HTE7)
  glycerol + ATP = sn-glycerol 3-phosphate + ADP + H(+) [RHEA:21644]

Sub-pathway: glycerone phosphate from sn-glycerol 3-phosphate (anaerobic route)
Step 1 of 1: glycerol-3-phosphate dehydrogenase (EC 1.1.5.3). Genes: SAMN05216218_103150 (A0A1G7HTP9)
  a quinone + sn-glycerol 3-phosphate = dihydroxyacetone phosphate + a quinol [RHEA:18977]

Pathway: glycerol degradation via glycerol kinase pathway (polyol metabolism) in Halorientalis regularis.
